Organism: Volvox carteri
Source: VcarteriCyc enzyme list, placed on PMN pathways by enzyme name (computationally predicted pathway/genome database)

Steps:
1. 5-hydroxy-CTP + H2O => 5-hydroxy-CMP + diphosphate + H+ (EC 3.6.1)
   no enzyme is linked to this step in the database
2. dUTP + H2O => H+ + dUMP + diphosphate (EC 3.6.1.23, 3.6.1.9)
   enzyme: dUTP diphosphatase, encoded by Vocar.0007s0164
3. dCTP + H2O => H+ + dCMP + diphosphate (EC 3.6.1.9, 3.6.1.12, 3.6.1.65)
   enzyme: dCTP pyrophosphohydrolase, encoded by Vocar.0042s0079

Genes (2): Vocar.0007s0164, Vocar.0042s0079

Pathway name: pyrimidine deoxyribonucleotides dephosphorylation

Identifier: PWY-7206
Pathway class: Metabolic Clusters; Pyrimidine Deoxyribonucleoside Degradation
Evidence in the reference record: experimental
